MapMan bin: External stimuli response > pathogen > defense mechanisms > defensin activities > defensin (PDF1)
Species: Gossypium hirsutum
Database: MapMan bin assignment (PLAZA 5.0)
Identifier: 26.9.3.2.1
Parent bin: External stimuli response > pathogen > defense mechanisms > defensin activities

Genes assigned to this bin (7):
- Gohir.D05G260250
- Gohir.A05G258500
- Gohir.D01G035900
- Gohir.A01G045100
- Gohir.D01G036100
- Gohir.A01G045200
- Gohir.A01G045300
